Organism: Candidatus Nanogingivalaceae bacterium, genome GCA_015257785.3 (Other_Bacteria); 2 of 12 orthologous groups of one pathway present.

- ArgE, Acetylornithine deacetylase (COG0624; EC 3.5.1.16): HXK95_002365 (QWB91408.1, 381 aa)
  N(2)-acetyl-L-ornithine + H2O = L-ornithine + acetate
- ArgF, Ornithine carbamoyltransferase (COG0078; EC 2.1.3.3): HXK95_003215 (QWB91554.1, 329 aa)
  carbamoyl phosphate + L-ornithine = L-citrulline + phosphate + H(+)
Not found in this genome: ArgA (COG1246), ArgJ (COG1364), ArgB (COG0548), ArgC (COG0002), ArgD (COG0160), ArgD (COG4992), CarA (COG0505), CarB (COG0458), ArgG (COG0137), ArgH (COG0165)

Pathway or system: Arginine biosynthesis.
